Glycerophospholipid metabolism in Tepidimonas sediminis

Class: Membrane lipid metabolism. Proteins placed by automatic annotation (unreviewed entries).

Member: glycerol-3-phosphate dehydrogenase [NAD(P)(+)] (EC 1.1.1.94); glycerol-3-phosphate dehydrogenase (NAD(+)) (EC 1.1.1.8). Genes: gpsA (Tsedi_00658, A0A554WS11)
  sn-glycerol 3-phosphate + NAD(+) = dihydroxyacetone phosphate + NADH + H(+) [RHEA:11092]
  sn-glycerol 3-phosphate + NADP(+) = dihydroxyacetone phosphate + NADPH + H(+) [RHEA:11096]
